Organism: Panicum hallii
Source: MapMan bin assignment (PLAZA 5.0)

Genes assigned to this bin (3):
- Pahal.2G155900
- Pahal.8G043500
- Pahal.3G043000

MapMan bin: Lipid metabolism > lipid trafficking > endoplasmic reticulum-plastid lipid transfer > long-chain acyl-CoA synthetase (LACS9)
Identifier: 5.8.2.5
Parent bin: Lipid metabolism > lipid trafficking > endoplasmic reticulum-plastid lipid transfer
